A KEGG organism pathway
Organism: Rhodopirellula sp. P2 (Prokaryotes > Bacteria > Planctomycetota > Rhodopirellula)
Derived from the reference map by orthology, which does not show that the pathway is active here.
Only part of this genome's gene assignments is listed here.

Reaction sequence 1
Step 1: UDP-glucose => UDP-glucuronate. UDP-glucose + H2O + 2 NAD+ <=> UDP-glucuronate + 2 NADH + 2 H+ (R00286, EC 1.1.1.22). Catalysed by UDPglucose 6-dehydrogenase: PSR62_19865.
Step 2: UDP-glucuronate <=> UDP-D-galacturonate (R01385, EC 5.1.3.6). Catalysed by UDP-glucuronate 4-epimerase: PSR62_05205.

Further reactions
* L-Gulonate <=> L-Gulono-1,4-lactone. L-Gulono-1,4-lactone + H2O <=> L-Gulonate (R02933, EC 3.1.1.17). Catalysed by gluconolactonase: PSR62_12795, PSR62_17400, PSR62_21770, PSR62_23625.
* L-Xylulose 5-phosphate => L-Ribulose 5-phosphate. L-Ribulose 5-phosphate <=> L-Xylulose 5-phosphate (R03244, EC 5.1.3.22). Catalysed by L-ribulose-5-phosphate 3-epimerase: PSR62_07130, PSR62_20215.
* L-Galactose => L-Galactono-1,4-lactone. L-Galactose + NAD+ <=> L-Galactono-1,4-lactone + NADH + H+ (R07675, EC 1.1.1.122). Catalysed by D-threo-aldose 1-dehydrogenase: PSR62_12210, PSR62_17805.
* D-Glucuronolactone <=> D-Glucarate. D-Glucuronolactone + NAD+ + 2 H2O <=> D-Glucarate + NADH + H+ (R02957, EC 1.2.1.3). Catalysed by aldehyde dehydrogenase (NAD+): PSR62_03360, PSR62_22180.
* 2,5-Dioxopentanoate <=> 2-Oxoglutarate. 2,5-Dioxopentanoate + NADP+ + H2O <=> 2-Oxoglutarate + NADPH + H+ (R00264, EC 1.2.1.26, 1.2.1.3). Catalysed by aldehyde dehydrogenase (NAD+): PSR62_03360, PSR62_22180; 2,5-dioxopentanoate dehydrogenase: PSR62_05780, PSR62_19700.
* 2-Dehydro-3-deoxy-D-xylonate <=> 2,5-Dioxopentanoate. 2-Dehydro-3-deoxy-D-xylonate <=> 2,5-Dioxopentanoate + H2O (R09186, EC 4.2.1.141). Catalysed by 2-dehydro-3-deoxy-D-arabinonate dehydratase: PSR62_06025.

Name of this pathway: Ascorbate and aldarate metabolism - Rhodopirellula sp. P2
KEGG pathway rhoi00053
Class: Metabolism > Carbohydrate metabolism

Modules complete in this genome
* UDP-GlcA/GalA biosynthesis, UDP-Glc => UDP-GlcA => UDP-GalA (M00999)
